# Cellular respiration > oxidative phosphorylation > NADH dehydrogenase complex > non-core modules > alpha subcomplex > component NDUFA1/MWFE

Organism: Oryza sativa Japonica Group
Source: MapMan bin assignment (MapMan store resource 541)

Genes assigned to this bin (1):
- LOC4339127 (NADH dehydrogenase [ubiquinone] 1 alpha subcomplex subunit 1)

Identifier: 2.4.1.4.1.1
Parent bin: Cellular respiration > oxidative phosphorylation > NADH dehydrogenase complex > non-core modules > alpha subcomplex
